Formation and hydrolysis of cholesterol esters in Heterocephalus glaber
Subsystem of 10181 (GEMsforTrophicLevels), a genome-scale metabolic model of Heterocephalus glaber. It holds 179 reactions and 4 genes.

1. HMR_3537
   cholesterol-ester plasma pool -> 0.0001 cholesterol-ester-10,13,16,19-docosa + 0.0001 cholesterol-ester-10,13,16-docosa + 0.0001 cholesterol-ester-10-hepta + 0.0001 cholesterol-ester-11,14,17-eico + 0.0001 cholesterol-ester-11,14-eicosa + 0.0001 cholesterol-ester-11-docose + 0.0001 cholesterol-ester-11-eico + 0.0001 cholesterol-ester-12,15,18,21-tetracosa + 0.0001 cholesterol-ester-13,16,19-doco + 0.0001 cholesterol-ester-13,16-docosa + 0.0001 cholesterol-ester-13-docose + 0.0001 cholesterol-ester-13-eicose + 0.0001 cholesterol-ester-13-octade + 0.0001 cholesterol-ester-15-tetra + 0.0041 cholesterol-ester-4,7,10,13,16,19-doco + 0.0001 cholesterol-ester-4,7,10,13,16-docosa + 0.0071 cholesterol-ester-5,8,11,14,17-eico + 0.0001 cholesterol-ester-5,8,11-eico + 0.0001 cholesterol-ester-5-tetra + 0.0001 cholesterol-ester-6,9,12,15,18,21-tetra + 0.0001 cholesterol-ester-6,9,12,15,18-tetraco + 0.0001 cholesterol-ester-6,9,12,15-octa + 0.0001 cholesterol-ester-6,9-octa + 0.0001 cholesterol-ester-7,10,13,16,19-docosa + 0.0001 cholesterol-ester-7,10,13,16-docosa + 0.0406 cholesterol-ester-7-hexa + 0.0001 cholesterol-ester-7-octade + 0.0001 cholesterol-ester-7-tetrade + 0.0001 cholesterol-ester-8,11,14,17-eico + 0.0001 cholesterol-ester-8,11-eico + 0.0001 cholesterol-ester-9,12,15,18,21-tetra + 0.0001 cholesterol-ester-9,12,15,18-tetraco + 0.0001 cholesterol-ester-9-eicose + 0.0001 cholesterol-ester-9-heptade + 0.0001 cholesterol-ester-9-octa + 0.0001 cholesterol-ester-9-tetrade + 0.0518 cholesterol-ester-arach + 0.0001 cholesterol-ester-cis-vac + 0.005 cholesterol-ester-dihomo-gamma + 0.0001 cholesterol-ester-docosa + 0.0001 cholesterol-ester-eico + 0.0001 cholesterol-ester-gamma-lin + 0.0001 cholesterol-ester-heneico + 0.0001 cholesterol-ester-hepta + 0.0001 cholesterol-ester-hexacosa + 0.0001 cholesterol-ester-hexecose + 0.0001 cholesterol-ester-laur + 0.5254 cholesterol-ester-lin + 0.0061 cholesterol-ester-linolen + 0.0081 cholesterol-ester-myrist + 0.0001 cholesterol-ester-nanode + 0.1958 cholesterol-ester-ol + 0.138 cholesterol-ester-palm + 0.0001 cholesterol-ester-palmn + 0.0001 cholesterol-ester-penta + 0.0132 cholesterol-ester-stea + 0.0001 cholesterol-ester-tetraco + 0.0001 cholesterol-ester-trico + 0.0001 cholesterol-ester-tridec  (lysosome)

2. HMR_3584, EC 3.1.1.13
   cholesterol-ester-10,13,16,19-docosa + H2O -> 10,13,16,19-docosatetraenoic acid + cholesterol + H+  (lysosome)
   Genes: Lipa or ENSHGLG00000014091

3. HMR_3596, EC 3.1.1.13
   cholesterol-ester-10,13,16-docosa + H2O -> 10,13,16-docosatriynoic acid + cholesterol + H+  (lysosome)
   Genes: Lipa or ENSHGLG00000014091

4. HMR_3549, EC 3.1.1.13
   cholesterol-ester-10-hepta + H2O -> (10Z)-heptadecenoic acid + cholesterol + H+  (lysosome)
   Genes: Lipa or ENSHGLG00000014091

5. HMR_3582, EC 3.1.1.13
   cholesterol-ester-11,14,17-eico + H2O -> (11Z,14Z,17Z)-eicosatrienoic acid + cholesterol + H+  (lysosome)
   Genes: Lipa or ENSHGLG00000014091

6. HMR_3594, EC 3.1.1.13
   cholesterol-ester-11,14-eicosa + H2O -> (11Z,14Z)-eicosadienoic acid + cholesterol + H+  (lysosome)
   Genes: Lipa or ENSHGLG00000014091

7. HMR_3568, EC 3.1.1.13
   cholesterol-ester-11-docose + H2O -> cholesterol + cis-cetoleic acid + H+  (lysosome)
   Genes: Lipa or ENSHGLG00000014091

8. HMR_3561, EC 3.1.1.13
   cholesterol-ester-11-eico + H2O -> cholesterol + cis-gondoic acid + H+  (lysosome)
   Genes: Lipa or ENSHGLG00000014091

9. HMR_3585, EC 3.1.1.13
   cholesterol-ester-12,15,18,21-tetracosa + H2O -> 12,15,18,21-tetracosatetraenoic acid + cholesterol + H+  (lysosome)
   Genes: Lipa or ENSHGLG00000014091

10. HMR_3583, EC 3.1.1.13
   cholesterol-ester-13,16,19-doco + H2O -> 13,16,19-docosatrienoic acid + cholesterol + H+  (lysosome)
   Genes: Lipa or ENSHGLG00000014091

11. HMR_3595, EC 3.1.1.13
   cholesterol-ester-13,16-docosa + H2O -> (13Z,16Z)-docosadienoic acid + cholesterol + H+  (lysosome)
   Genes: Lipa or ENSHGLG00000014091

12. HMR_3567, EC 3.1.1.13
   cholesterol-ester-13-docose + H2O -> cholesterol + cis-erucic acid + H+  (lysosome)
   Genes: Lipa or ENSHGLG00000014091

13. HMR_3560, EC 3.1.1.13
   cholesterol-ester-13-eicose + H2O -> (13Z)-eicosenoic acid + cholesterol + H+  (lysosome)
   Genes: Lipa or ENSHGLG00000014091

14. HMR_3553, EC 3.1.1.13
   cholesterol-ester-13-octade + H2O -> (13Z)-octadecenoic acid + cholesterol + H+  (lysosome)
   Genes: Lipa or ENSHGLG00000014091

15. HMR_3571, EC 3.1.1.13
   cholesterol-ester-15-tetra + H2O -> cholesterol + H+ + nervonic acid  (lysosome)
   Genes: Lipa or ENSHGLG00000014091

16. HMR_3581, EC 3.1.1.13
   cholesterol-ester-4,7,10,13,16,19-doco + H2O -> cholesterol + DHA + H+  (lysosome)
   Genes: Lipa or ENSHGLG00000014091

17. HMR_3593, EC 3.1.1.13
   cholesterol-ester-4,7,10,13,16-docosa + H2O -> (4Z,7Z,10Z,13Z,16Z)-DPA + cholesterol + H+  (lysosome)
   Genes: Lipa or ENSHGLG00000014091

18. HMR_3577, EC 3.1.1.13
   cholesterol-ester-5,8,11,14,17-eico + H2O -> cholesterol + EPA + H+  (lysosome)
   Genes: Lipa or ENSHGLG00000014091

19. HMR_3564, EC 3.1.1.13
   cholesterol-ester-5,8,11-eico + H2O -> cholesterol + H+ + mead acid  (lysosome)
   Genes: Lipa or ENSHGLG00000014091

20. HMR_3543, EC 3.1.1.13
   cholesterol-ester-5-tetra + H2O -> cholesterol + H+ + physeteric acid  (lysosome)
   Genes: Lipa or ENSHGLG00000014091

21. HMR_3580, EC 3.1.1.13
   cholesterol-ester-6,9,12,15,18,21-tetra + H2O -> (6Z,9Z,12Z,15Z,18Z,21Z)-THA + cholesterol + H+  (lysosome)
   Genes: Lipa or ENSHGLG00000014091

22. HMR_3592, EC 3.1.1.13
   cholesterol-ester-6,9,12,15,18-tetraco + H2O -> (6Z,9Z,12Z,15Z,18Z)-TPA + cholesterol + H+  (lysosome)
   Genes: Lipa or ENSHGLG00000014091

23. HMR_3575, EC 3.1.1.13
   cholesterol-ester-6,9,12,15-octa + H2O -> cholesterol + H+ + stearidonic acid  (lysosome)
   Genes: Lipa or ENSHGLG00000014091

24. HMR_3557, EC 3.1.1.13
   cholesterol-ester-6,9-octa + H2O -> (6Z,9Z)-octadecadienoic acid + cholesterol + H+  (lysosome)
   Genes: Lipa or ENSHGLG00000014091

25. HMR_3578, EC 3.1.1.13
   cholesterol-ester-7,10,13,16,19-docosa + H2O -> cholesterol + DPA + H+  (lysosome)
   Genes: Lipa or ENSHGLG00000014091

26. HMR_3590, EC 3.1.1.13
   cholesterol-ester-7,10,13,16-docosa + H2O -> adrenic acid + cholesterol + H+  (lysosome)
   Genes: Lipa or ENSHGLG00000014091

27. HMR_3546, EC 3.1.1.13
   cholesterol-ester-7-hexa + H2O -> 7-palmitoleic acid + cholesterol + H+  (lysosome)
   Genes: Lipa or ENSHGLG00000014091

28. HMR_3556, EC 3.1.1.13
   cholesterol-ester-7-octade + H2O -> (7Z)-octadecenoic acid + cholesterol + H+  (lysosome)
   Genes: Lipa or ENSHGLG00000014091

29. HMR_3542, EC 3.1.1.13
   cholesterol-ester-7-tetrade + H2O -> (7Z)-tetradecenoic acid + cholesterol + H+  (lysosome)
   Genes: Lipa or ENSHGLG00000014091

30. HMR_3576, EC 3.1.1.13
   cholesterol-ester-8,11,14,17-eico + H2O -> cholesterol + H+ + omega-3-arachidonic acid  (lysosome)
   Genes: Lipa or ENSHGLG00000014091

31. HMR_3563, EC 3.1.1.13
   cholesterol-ester-8,11-eico + H2O -> 8,11-eicosadienoic acid + cholesterol + H+  (lysosome)
   Genes: Lipa or ENSHGLG00000014091

32. HMR_3579, EC 3.1.1.13
   cholesterol-ester-9,12,15,18,21-tetra + H2O -> (9Z,12Z,15Z,18Z,21Z)-TPA + cholesterol + H+  (lysosome)
   Genes: Lipa or ENSHGLG00000014091

33. HMR_3591, EC 3.1.1.13
   cholesterol-ester-9,12,15,18-tetraco + H2O -> (9Z,12Z,15Z,18Z)-TTA + cholesterol + H+  (lysosome)
   Genes: Lipa or ENSHGLG00000014091

34. HMR_3562, EC 3.1.1.13
   cholesterol-ester-9-eicose + H2O -> 9-eicosenoic acid + cholesterol + H+  (lysosome)
   Genes: Lipa or ENSHGLG00000014091

35. HMR_3550, EC 3.1.1.13
   cholesterol-ester-9-heptade + H2O -> 9-heptadecylenic acid + cholesterol + H+  (lysosome)
   Genes: Lipa or ENSHGLG00000014091

36. HMR_3555, EC 3.1.1.13
   cholesterol-ester-9-octa + H2O -> cholesterol + elaidate + H+  (lysosome)
   Genes: Lipa or ENSHGLG00000014091

37. HMR_3541, EC 3.1.1.13
   cholesterol-ester-9-tetrade + H2O -> (9E)-tetradecenoic acid + cholesterol + H+  (lysosome)
   Genes: Lipa or ENSHGLG00000014091

38. HMR_3589, EC 3.1.1.13
   cholesterol-ester-arach + H2O -> arachidonate + cholesterol + H+  (lysosome)
   Genes: Lipa or ENSHGLG00000014091
   Evidence: PMID 11230747, 8112342

39. HMR_3554, EC 3.1.1.13
   cholesterol-ester-cis-vac + H2O -> cholesterol + cis-vaccenic acid + H+  (lysosome)
   Genes: Lipa or ENSHGLG00000014091

40. HMR_3588, EC 3.1.1.13
   cholesterol-ester-dihomo-gamma + H2O -> cholesterol + dihomo-gamma-linolenate + H+  (lysosome)
   Genes: Lipa or ENSHGLG00000014091

41. HMR_3566, EC 3.1.1.13
   cholesterol-ester-docosa + H2O -> behenic acid + cholesterol + H+  (lysosome)
   Genes: Lipa or ENSHGLG00000014091

42. HMR_3559, EC 3.1.1.13
   cholesterol-ester-eico + H2O -> cholesterol + eicosanoate + H+  (lysosome)
   Genes: Lipa or ENSHGLG00000014091

43. HMR_3587, EC 3.1.1.13
   cholesterol-ester-gamma-lin + H2O -> cholesterol + gamma-linolenate + H+  (lysosome)
   Genes: Lipa or ENSHGLG00000014091

44. HMR_3565, EC 3.1.1.13
   cholesterol-ester-heneico + H2O -> cholesterol + H+ + henicosanoic acid  (lysosome)
   Genes: Lipa or ENSHGLG00000014091

45. HMR_3548, EC 3.1.1.13
   cholesterol-ester-hepta + H2O -> cholesterol + H+ + margaric acid  (lysosome)
   Genes: Lipa or ENSHGLG00000014091

46. HMR_3572, EC 3.1.1.13
   cholesterol-ester-hexacosa + H2O -> cerotic acid + cholesterol + H+  (lysosome)
   Genes: Lipa or ENSHGLG00000014091

47. HMR_3573, EC 3.1.1.13
   cholesterol-ester-hexecose + H2O -> cholesterol + H+ + ximenic acid  (lysosome)
   Genes: Lipa or ENSHGLG00000014091

48. HMR_3538, EC 3.1.1.13
   cholesterol-ester-laur + H2O -> cholesterol + H+ + lauric acid  (lysosome)
   Genes: Lipa or ENSHGLG00000014091

49. HMR_3586, EC 3.1.1.13
   cholesterol-ester-lin + H2O -> cholesterol + H+ + linoleate  (lysosome)
   Genes: Lipa or ENSHGLG00000014091
   Evidence: PMID 11230747, 8112342

50. HMR_3574, EC 3.1.1.13
   cholesterol-ester-linolen + H2O -> cholesterol + H+ + linolenate  (lysosome)
   Genes: Lipa or ENSHGLG00000014091

51. HMR_3540, EC 3.1.1.13
   cholesterol-ester-myrist + H2O -> cholesterol + H+ + myristic acid  (lysosome)
   Genes: Lipa or ENSHGLG00000014091

52. HMR_3622
   cholesterol-ester plasma pool <-> 0.0001 cholesterol-ester-10,13,16,19-docosa + 0.0001 cholesterol-ester-10,13,16-docosa + 0.0001 cholesterol-ester-10-hepta + 0.0001 cholesterol-ester-11,14,17-eico + 0.0001 cholesterol-ester-11,14-eicosa + 0.0001 cholesterol-ester-11-docose + 0.0001 cholesterol-ester-11-eico + 0.0001 cholesterol-ester-12,15,18,21-tetracosa + 0.0001 cholesterol-ester-13,16,19-doco + 0.0001 cholesterol-ester-13,16-docosa + 0.0001 cholesterol-ester-13-docose + 0.0001 cholesterol-ester-13-eicose + 0.0001 cholesterol-ester-13-octade + 0.0001 cholesterol-ester-15-tetra + 0.0041 cholesterol-ester-4,7,10,13,16,19-doco + 0.0001 cholesterol-ester-4,7,10,13,16-docosa + 0.0071 cholesterol-ester-5,8,11,14,17-eico + 0.0001 cholesterol-ester-5,8,11-eico + 0.0001 cholesterol-ester-5-tetra + 0.0001 cholesterol-ester-6,9,12,15,18,21-tetra + 0.0001 cholesterol-ester-6,9,12,15,18-tetraco + 0.0001 cholesterol-ester-6,9,12,15-octa + 0.0001 cholesterol-ester-6,9-octa + 0.0001 cholesterol-ester-7,10,13,16,19-docosa + 0.0001 cholesterol-ester-7,10,13,16-docosa + 0.0406 cholesterol-ester-7-hexa + 0.0001 cholesterol-ester-7-octade + 0.0001 cholesterol-ester-7-tetrade + 0.0001 cholesterol-ester-8,11,14,17-eico + 0.0001 cholesterol-ester-8,11-eico + 0.0001 cholesterol-ester-9,12,15,18,21-tetra + 0.0001 cholesterol-ester-9,12,15,18-tetraco + 0.0001 cholesterol-ester-9-eicose + 0.0001 cholesterol-ester-9-heptade + 0.0001 cholesterol-ester-9-octa + 0.0001 cholesterol-ester-9-tetrade + 0.0518 cholesterol-ester-arach + 0.0001 cholesterol-ester-cis-vac + 0.005 cholesterol-ester-dihomo-gamma + 0.0001 cholesterol-ester-docosa + 0.0001 cholesterol-ester-eico + 0.0001 cholesterol-ester-gamma-lin + 0.0001 cholesterol-ester-heneico + 0.0001 cholesterol-ester-hepta + 0.0001 cholesterol-ester-hexacosa + 0.0001 cholesterol-ester-hexecose + 0.0001 cholesterol-ester-laur + 0.5254 cholesterol-ester-lin + 0.0061 cholesterol-ester-linolen + 0.0081 cholesterol-ester-myrist + 0.0001 cholesterol-ester-nanode + 0.1958 cholesterol-ester-ol + 0.138 cholesterol-ester-palm + 0.0001 cholesterol-ester-palmn + 0.0001 cholesterol-ester-penta + 0.0132 cholesterol-ester-stea + 0.0001 cholesterol-ester-tetraco + 0.0001 cholesterol-ester-trico + 0.0001 cholesterol-ester-tridec  (endoplasmic reticulum)

53. HMR_3730, EC 3.1.1.13
   cholesterol-ester-10,13,16,19-docosa + H2O -> 10,13,16,19-docosatetraenoic acid + cholesterol + H+  (endoplasmic reticulum)
   Genes: Lipa or ENSHGLG00000014091

54. Acyl Coenzyme A:Cholesterol O-Acyltransferase (HMR_3625), EC 2.3.1.26
   cholesterol + lauroyl-CoA -> cholesterol-ester-laur + CoA  (endoplasmic reticulum)
   Genes: Soat2 or Soat1

55. Steryl-Ester Acylhydrolase (HMR_3684), EC 3.1.1.13
   cholesterol-ester-laur + H2O -> cholesterol + H+ + lauric acid  (endoplasmic reticulum)
   Genes: Lipa or ENSHGLG00000014091

56. Acyl Coenzyme A:Cholesterol O-Acyltransferase (HMR_3626), EC 2.3.1.26
   cholesterol + tridecanoyl-CoA -> cholesterol-ester-tridec + CoA  (endoplasmic reticulum)
   Genes: Soat2 or Soat1

57. Steryl-Ester Acylhydrolase (HMR_3685), EC 3.1.1.13
   cholesterol-ester-tridec + H2O -> cholesterol + H+ + tridecylic acid  (endoplasmic reticulum)
   Genes: Lipa or ENSHGLG00000014091

58. Acyl Coenzyme A:Cholesterol O-Acyltransferase (HMR_3627), EC 2.3.1.26
   cholesterol + myristoyl-CoA -> cholesterol-ester-myrist + CoA  (endoplasmic reticulum)
   Genes: Soat2 or Soat1

59. Steryl-Ester Acylhydrolase (HMR_3686), EC 3.1.1.13
   cholesterol-ester-myrist + H2O -> cholesterol + H+ + myristic acid  (endoplasmic reticulum)
   Genes: Lipa or ENSHGLG00000014091

60. Acyl Coenzyme A:Cholesterol O-Acyltransferase (HMR_3628), EC 2.3.1.26
   (9E)-tetradecenoyl-CoA + cholesterol -> cholesterol-ester-9-tetrade + CoA  (endoplasmic reticulum)
   Genes: Soat2 or Soat1

61. Steryl-Ester Acylhydrolase (HMR_3687), EC 3.1.1.13
   cholesterol-ester-9-tetrade + H2O -> (9E)-tetradecenoic acid + cholesterol + H+  (endoplasmic reticulum)
   Genes: Lipa or ENSHGLG00000014091

62. Acyl Coenzyme A:Cholesterol O-Acyltransferase (HMR_3629), EC 2.3.1.26
   (7Z)-tetradecenoyl-CoA + cholesterol -> cholesterol-ester-7-tetrade + CoA  (endoplasmic reticulum)
   Genes: Soat2 or Soat1

63. Steryl-Ester Acylhydrolase (HMR_3688), EC 3.1.1.13
   cholesterol-ester-7-tetrade + H2O -> (7Z)-tetradecenoic acid + cholesterol + H+  (endoplasmic reticulum)
   Genes: Lipa or ENSHGLG00000014091

64. Acyl Coenzyme A:Cholesterol O-Acyltransferase (HMR_3630), EC 2.3.1.26
   5-tetradecenoyl-CoA + cholesterol -> cholesterol-ester-5-tetra + CoA  (endoplasmic reticulum)
   Genes: Soat2 or Soat1

65. Steryl-Ester Acylhydrolase (HMR_3689), EC 3.1.1.13
   cholesterol-ester-5-tetra + H2O -> cholesterol + H+ + physeteric acid  (endoplasmic reticulum)
   Genes: Lipa or ENSHGLG00000014091

66. Acyl Coenzyme A:Cholesterol O-Acyltransferase (HMR_3631), EC 2.3.1.26
   cholesterol + pentadecanoyl-CoA -> cholesterol-ester-penta + CoA  (endoplasmic reticulum)
   Genes: Soat2 or Soat1

67. Steryl-Ester Acylhydrolase (HMR_3690), EC 3.1.1.13
   cholesterol-ester-penta + H2O -> cholesterol + H+ + pentadecylic acid  (endoplasmic reticulum)
   Genes: Lipa or ENSHGLG00000014091

68. HMR_3632, EC 2.3.1.26
   cholesterol + palmitoyl-CoA -> cholesterol-ester-palm + CoA  (endoplasmic reticulum)
   Genes: Soat2 or Soat1
   Evidence: PMID 2760547, 7822296, 9242919

69. HMR_3691, EC 3.1.1.13
   cholesterol-ester-palm + H2O -> cholesterol + H+ + palmitate  (endoplasmic reticulum)
   Genes: Lipa or ENSHGLG00000014091
   Evidence: PMID 11230747, 8112342

70. Acyl Coenzyme A:Cholesterol O-Acyltransferase (HMR_3633), EC 2.3.1.26
   7-hexadecenoyl-CoA + cholesterol -> cholesterol-ester-7-hexa + CoA  (endoplasmic reticulum)
   Genes: Soat2 or Soat1

71. Steryl-Ester Acylhydrolase (HMR_3692), EC 3.1.1.13
   cholesterol-ester-7-hexa + H2O -> 7-palmitoleic acid + cholesterol + H+  (endoplasmic reticulum)
   Genes: Lipa or ENSHGLG00000014091

72. HMR_3634, EC 2.3.1.26
   cholesterol + palmitoleoyl-CoA -> cholesterol-ester-palmn + CoA  (endoplasmic reticulum)
   Genes: Soat2 or Soat1
   Evidence: PMID 2760547, 7822296, 9242919

73. HMR_3693, EC 3.1.1.13
   cholesterol-ester-palmn + H2O -> cholesterol + H+ + palmitolate  (endoplasmic reticulum)
   Genes: Lipa or ENSHGLG00000014091
   Evidence: PMID 11230747, 8112342

74. Acyl Coenzyme A:Cholesterol O-Acyltransferase (HMR_3635), EC 2.3.1.26
   cholesterol + heptadecanoyl-CoA -> cholesterol-ester-hepta + CoA  (endoplasmic reticulum)
   Genes: Soat2 or Soat1

75. Steryl-Ester Acylhydrolase (HMR_3694), EC 3.1.1.13
   cholesterol-ester-hepta + H2O -> cholesterol + H+ + margaric acid  (endoplasmic reticulum)
   Genes: Lipa or ENSHGLG00000014091

76. Acyl Coenzyme A:Cholesterol O-Acyltransferase (HMR_3636), EC 2.3.1.26
   (10Z)-heptadecenoyl-CoA + cholesterol -> cholesterol-ester-10-hepta + CoA  (endoplasmic reticulum)
   Genes: Soat2 or Soat1

77. Steryl-Ester Acylhydrolase (HMR_3695), EC 3.1.1.13
   cholesterol-ester-10-hepta + H2O -> (10Z)-heptadecenoic acid + cholesterol + H+  (endoplasmic reticulum)
   Genes: Lipa or ENSHGLG00000014091

78. Acyl Coenzyme A:Cholesterol O-Acyltransferase (HMR_3637), EC 2.3.1.26
   9-heptadecenoyl-CoA + cholesterol -> cholesterol-ester-9-heptade + CoA  (endoplasmic reticulum)
   Genes: Soat2 or Soat1

79. Steryl-Ester Acylhydrolase (HMR_3696), EC 3.1.1.13
   cholesterol-ester-9-heptade + H2O -> 9-heptadecylenic acid + cholesterol + H+  (endoplasmic reticulum)
   Genes: Lipa or ENSHGLG00000014091

80. HMR_3638, EC 2.3.1.26
   cholesterol + stearoyl-CoA -> cholesterol-ester-stea + CoA  (endoplasmic reticulum)
   Genes: Soat2 or Soat1
   Evidence: PMID 2760547, 7822296, 9242919

81. HMR_3697, EC 3.1.1.13
   cholesterol-ester-stea + H2O -> cholesterol + H+ + stearate  (endoplasmic reticulum)
   Genes: Lipa or ENSHGLG00000014091
   Evidence: PMID 11230747, 8112342

82. Acyl Coenzyme A:Cholesterol O-Acyltransferase (HMR_3639), EC 2.3.1.26
   (13Z)-octadecenoyl-CoA + cholesterol -> cholesterol-ester-13-octade + CoA  (endoplasmic reticulum)
   Genes: Soat2 or Soat1

83. Steryl-Ester Acylhydrolase (HMR_3698), EC 3.1.1.13
   cholesterol-ester-13-octade + H2O -> (13Z)-octadecenoic acid + cholesterol + H+  (endoplasmic reticulum)
   Genes: Lipa or ENSHGLG00000014091

84. Acyl Coenzyme A:Cholesterol O-Acyltransferase (HMR_3640), EC 2.3.1.26
   cholesterol + cis-vaccenoyl-CoA -> cholesterol-ester-cis-vac + CoA  (endoplasmic reticulum)
   Genes: Soat2 or Soat1

85. Steryl-Ester Acylhydrolase (HMR_3699), EC 3.1.1.13
   cholesterol-ester-cis-vac + H2O -> cholesterol + cis-vaccenic acid + H+  (endoplasmic reticulum)
   Genes: Lipa or ENSHGLG00000014091

86. HMR_3641, EC 2.3.1.26
   cholesterol + oleoyl-CoA -> cholesterol-ester-ol + CoA  (endoplasmic reticulum)
   Genes: Soat2 or Soat1
   Evidence: PMID 2760547, 7822296, 9242919

87. HMR_3700, EC 3.1.1.13
   cholesterol-ester-ol + H2O -> cholesterol + H+ + oleate  (endoplasmic reticulum)
   Genes: Lipa or ENSHGLG00000014091
   Evidence: PMID 11230747, 8112342

88. Acyl Coenzyme A:Cholesterol O-Acyltransferase (HMR_3642), EC 2.3.1.26
   (9E)-octadecenoyl-CoA + cholesterol -> cholesterol-ester-9-octa + CoA  (endoplasmic reticulum)
   Genes: Soat2 or Soat1

89. Steryl-Ester Acylhydrolase (HMR_3701), EC 3.1.1.13
   cholesterol-ester-9-octa + H2O -> cholesterol + elaidate + H+  (endoplasmic reticulum)
   Genes: Lipa or ENSHGLG00000014091

90. HMR_3643, EC 2.3.1.26
   (7Z)-octadecenoyl-CoA + cholesterol -> cholesterol-ester-7-octade + CoA  (endoplasmic reticulum)
   Genes: Soat2 or Soat1

91. HMR_3702, EC 3.1.1.13
   cholesterol-ester-7-octade + H2O -> (7Z)-octadecenoic acid + cholesterol + H+  (endoplasmic reticulum)
   Genes: Lipa or ENSHGLG00000014091

92. Acyl Coenzyme A:Cholesterol O-Acyltransferase (HMR_3644), EC 2.3.1.26
   (6Z,9Z)-octadecadienoyl-CoA + cholesterol -> cholesterol-ester-6,9-octa + CoA  (endoplasmic reticulum)
   Genes: Soat2 or Soat1

93. Steryl-Ester Acylhydrolase (HMR_3703), EC 3.1.1.13
   cholesterol-ester-6,9-octa + H2O -> (6Z,9Z)-octadecadienoic acid + cholesterol + H+  (endoplasmic reticulum)
   Genes: Lipa or ENSHGLG00000014091

94. Acyl Coenzyme A:Cholesterol O-Acyltransferase (HMR_3645), EC 2.3.1.26
   cholesterol + nonadecanoyl-CoA -> cholesterol-ester-nanode + CoA  (endoplasmic reticulum)
   Genes: Soat2 or Soat1

95. Steryl-Ester Acylhydrolase (HMR_3704), EC 3.1.1.13
   cholesterol-ester-nanode + H2O -> cholesterol + H+ + nonadecylic acid  (endoplasmic reticulum)
   Genes: Lipa or ENSHGLG00000014091

96. Acyl Coenzyme A:Cholesterol O-Acyltransferase (HMR_3646), EC 2.3.1.26
   cholesterol + eicosanoyl-CoA -> cholesterol-ester-eico + CoA  (endoplasmic reticulum)
   Genes: Soat2 or Soat1

97. Steryl-Ester Acylhydrolase (HMR_3705), EC 3.1.1.13
   cholesterol-ester-eico + H2O -> cholesterol + eicosanoate + H+  (endoplasmic reticulum)
   Genes: Lipa or ENSHGLG00000014091

98. Acyl Coenzyme A:Cholesterol O-Acyltransferase (HMR_3647), EC 2.3.1.26
   (13Z)-eicosenoyl-CoA + cholesterol -> cholesterol-ester-13-eicose + CoA  (endoplasmic reticulum)
   Genes: Soat2 or Soat1

99. Steryl-Ester Acylhydrolase (HMR_3706), EC 3.1.1.13
   cholesterol-ester-13-eicose + H2O -> (13Z)-eicosenoic acid + cholesterol + H+  (endoplasmic reticulum)
   Genes: Lipa or ENSHGLG00000014091

100. Acyl Coenzyme A:Cholesterol O-Acyltransferase (HMR_3648), EC 2.3.1.26
   (11Z)-eicosenoyl-CoA + cholesterol -> cholesterol-ester-11-eico + CoA  (endoplasmic reticulum)
   Genes: Soat2 or Soat1

101. Steryl-Ester Acylhydrolase (HMR_3707), EC 3.1.1.13
   cholesterol-ester-11-eico + H2O -> cholesterol + cis-gondoic acid + H+  (endoplasmic reticulum)
   Genes: Lipa or ENSHGLG00000014091

102. Acyl Coenzyme A:Cholesterol O-Acyltransferase (HMR_3649), EC 2.3.1.26
   9-eicosenoyl-CoA + cholesterol -> cholesterol-ester-9-eicose + CoA  (endoplasmic reticulum)
   Genes: Soat2 or Soat1

103. Steryl-Ester Acylhydrolase (HMR_3708), EC 3.1.1.13
   cholesterol-ester-9-eicose + H2O -> 9-eicosenoic acid + cholesterol + H+  (endoplasmic reticulum)
   Genes: Lipa or ENSHGLG00000014091

104. Acyl Coenzyme A:Cholesterol O-Acyltransferase (HMR_3650), EC 2.3.1.26
   (8Z,11Z)-eicosadienoyl-CoA + cholesterol -> cholesterol-ester-8,11-eico + CoA  (endoplasmic reticulum)
   Genes: Soat2 or Soat1

105. Steryl-Ester Acylhydrolase (HMR_3709), EC 3.1.1.13
   cholesterol-ester-8,11-eico + H2O -> 8,11-eicosadienoic acid + cholesterol + H+  (endoplasmic reticulum)
   Genes: Lipa or ENSHGLG00000014091

106. Acyl Coenzyme A:Cholesterol O-Acyltransferase (HMR_3651), EC 2.3.1.26
   (5Z,8Z,11Z)-eicosatrienoyl-CoA + cholesterol -> cholesterol-ester-5,8,11-eico + CoA  (endoplasmic reticulum)
   Genes: Soat2 or Soat1

107. Steryl-Ester Acylhydrolase (HMR_3710), EC 3.1.1.13
   cholesterol-ester-5,8,11-eico + H2O -> cholesterol + H+ + mead acid  (endoplasmic reticulum)
   Genes: Lipa or ENSHGLG00000014091

108. Acyl Coenzyme A:Cholesterol O-Acyltransferase (HMR_3652), EC 2.3.1.26
   cholesterol + heneicosanoyl-CoA -> cholesterol-ester-heneico + CoA  (endoplasmic reticulum)
   Genes: Soat2 or Soat1

109. Steryl-Ester Acylhydrolase (HMR_3711), EC 3.1.1.13
   cholesterol-ester-heneico + H2O -> cholesterol + H+ + henicosanoic acid  (endoplasmic reticulum)
   Genes: Lipa or ENSHGLG00000014091

110. Acyl Coenzyme A:Cholesterol O-Acyltransferase (HMR_3653), EC 2.3.1.26
   cholesterol + docosanoyl-CoA -> cholesterol-ester-docosa + CoA  (endoplasmic reticulum)
   Genes: Soat2 or Soat1

111. Steryl-Ester Acylhydrolase (HMR_3712), EC 3.1.1.13
   cholesterol-ester-docosa + H2O -> behenic acid + cholesterol + H+  (endoplasmic reticulum)
   Genes: Lipa or ENSHGLG00000014091

112. Acyl Coenzyme A:Cholesterol O-Acyltransferase (HMR_3654), EC 2.3.1.26
   (13Z)-docosenoyl-CoA + cholesterol -> cholesterol-ester-13-docose + CoA  (endoplasmic reticulum)
   Genes: Soat2 or Soat1

113. Steryl-Ester Acylhydrolase (HMR_3713), EC 3.1.1.13
   cholesterol-ester-13-docose + H2O -> cholesterol + cis-erucic acid + H+  (endoplasmic reticulum)
   Genes: Lipa or ENSHGLG00000014091

114. Acyl Coenzyme A:Cholesterol O-Acyltransferase (HMR_3655), EC 2.3.1.26
   (11Z)-docosenoyl-CoA + cholesterol -> cholesterol-ester-11-docose + CoA  (endoplasmic reticulum)
   Genes: Soat2 or Soat1

115. Steryl-Ester Acylhydrolase (HMR_3714), EC 3.1.1.13
   cholesterol-ester-11-docose + H2O -> cholesterol + cis-cetoleic acid + H+  (endoplasmic reticulum)
   Genes: Lipa or ENSHGLG00000014091

116. Acyl Coenzyme A:Cholesterol O-Acyltransferase (HMR_3656), EC 2.3.1.26
   cholesterol + tricosanoyl-CoA -> cholesterol-ester-trico + CoA  (endoplasmic reticulum)
   Genes: Soat2 or Soat1

117. Steryl-Ester Acylhydrolase (HMR_3715), EC 3.1.1.13
   cholesterol-ester-trico + H2O -> cholesterol + H+ + tricosanoic acid  (endoplasmic reticulum)
   Genes: Lipa or ENSHGLG00000014091

118. Acyl Coenzyme A:Cholesterol O-Acyltransferase (HMR_3657), EC 2.3.1.26
   cholesterol + tetracosanoyl-CoA -> cholesterol-ester-tetraco + CoA  (endoplasmic reticulum)
   Genes: Soat2 or Soat1

119. Steryl-Ester Acylhydrolase (HMR_3716), EC 3.1.1.13
   cholesterol-ester-tetraco + H2O -> cholesterol + H+ + lignocerate  (endoplasmic reticulum)
   Genes: Lipa or ENSHGLG00000014091

120. Acyl Coenzyme A:Cholesterol O-Acyltransferase (HMR_3658), EC 2.3.1.26
   (15Z)-tetracosenoyl-CoA + cholesterol -> cholesterol-ester-15-tetra + CoA  (endoplasmic reticulum)
   Genes: Soat2 or Soat1

121. Steryl-Ester Acylhydrolase (HMR_3717), EC 3.1.1.13
   cholesterol-ester-15-tetra + H2O -> cholesterol + H+ + nervonic acid  (endoplasmic reticulum)
   Genes: Lipa or ENSHGLG00000014091

122. Acyl Coenzyme A:Cholesterol O-Acyltransferase (HMR_3659), EC 2.3.1.26
   cholesterol + hexacosanoyl-CoA -> cholesterol-ester-hexacosa + CoA  (endoplasmic reticulum)
   Genes: Soat2 or Soat1

123. Steryl-Ester Acylhydrolase (HMR_3718), EC 3.1.1.13
   cholesterol-ester-hexacosa + H2O -> cerotic acid + cholesterol + H+  (endoplasmic reticulum)
   Genes: Lipa or ENSHGLG00000014091

124. Acyl Coenzyme A:Cholesterol O-Acyltransferase (HMR_3660), EC 2.3.1.26
   cholesterol + hexacosenoyl-CoA -> cholesterol-ester-hexecose + CoA  (endoplasmic reticulum)
   Genes: Soat2 or Soat1

125. Steryl-Ester Acylhydrolase (HMR_3719), EC 3.1.1.13
   cholesterol-ester-hexecose + H2O -> cholesterol + H+ + ximenic acid  (endoplasmic reticulum)
   Genes: Lipa or ENSHGLG00000014091

126. HMR_3661, EC 2.3.1.26
   cholesterol + linolenoyl-CoA -> cholesterol-ester-linolen + CoA  (endoplasmic reticulum)
   Genes: Soat2 or Soat1
   Evidence: PMID 2760547, 7822296, 9242919

127. HMR_3720, EC 3.1.1.13
   cholesterol-ester-linolen + H2O -> cholesterol + H+ + linolenate  (endoplasmic reticulum)
   Genes: Lipa or ENSHGLG00000014091
   Evidence: PMID 11230747, 8112342

128. Acyl Coenzyme A:Cholesterol O-Acyltransferase (HMR_3662), EC 2.3.1.26
   (6Z,9Z,12Z,15Z)-octadecatetraenoyl-CoA + cholesterol -> cholesterol-ester-6,9,12,15-octa + CoA  (endoplasmic reticulum)
   Genes: Soat2 or Soat1

129. Steryl-Ester Acylhydrolase (HMR_3721), EC 3.1.1.13
   cholesterol-ester-6,9,12,15-octa + H2O -> cholesterol + H+ + stearidonic acid  (endoplasmic reticulum)
   Genes: Lipa or ENSHGLG00000014091

130. Acyl Coenzyme A:Cholesterol O-Acyltransferase (HMR_3663), EC 2.3.1.26
   (8Z,11Z,14Z,17Z)-eicosatetraenoyl-CoA + cholesterol -> cholesterol-ester-8,11,14,17-eico + CoA  (endoplasmic reticulum)
   Genes: Soat2 or Soat1

131. Steryl-Ester Acylhydrolase (HMR_3722), EC 3.1.1.13
   cholesterol-ester-8,11,14,17-eico + H2O -> cholesterol + H+ + omega-3-arachidonic acid  (endoplasmic reticulum)
   Genes: Lipa or ENSHGLG00000014091

132. Acyl Coenzyme A:Cholesterol O-Acyltransferase (HMR_3664), EC 2.3.1.26
   (5Z,8Z,11Z,14Z,17Z)-eicosapentaenoyl-CoA + cholesterol -> cholesterol-ester-5,8,11,14,17-eico + CoA  (endoplasmic reticulum)
   Genes: Soat2 or Soat1

133. Steryl-Ester Acylhydrolase (HMR_3723), EC 3.1.1.13
   cholesterol-ester-5,8,11,14,17-eico + H2O -> cholesterol + EPA + H+  (endoplasmic reticulum)
   Genes: Lipa or ENSHGLG00000014091

134. Acyl Coenzyme A:Cholesterol O-Acyltransferase (HMR_3665), EC 2.3.1.26
   (7Z,10Z,13Z,16Z,19Z)-docosapentaenoyl-CoA + cholesterol -> cholesterol-ester-7,10,13,16,19-docosa + CoA  (endoplasmic reticulum)
   Genes: Soat2 or Soat1

135. Steryl-Ester Acylhydrolase (HMR_3724), EC 3.1.1.13
   cholesterol-ester-7,10,13,16,19-docosa + H2O -> cholesterol + DPA + H+  (endoplasmic reticulum)
   Genes: Lipa or ENSHGLG00000014091

136. Acyl Coenzyme A:Cholesterol O-Acyltransferase (HMR_3666), EC 2.3.1.26
   (9Z,12Z,15Z,18Z,21Z)-tetracosapentaenoyl-CoA + cholesterol -> cholesterol-ester-9,12,15,18,21-tetra + CoA  (endoplasmic reticulum)
   Genes: Soat2 or Soat1

137. Steryl-Ester Acylhydrolase (HMR_3725), EC 3.1.1.13
   cholesterol-ester-9,12,15,18,21-tetra + H2O -> (9Z,12Z,15Z,18Z,21Z)-TPA + cholesterol + H+  (endoplasmic reticulum)
   Genes: Lipa or ENSHGLG00000014091

138. Acyl Coenzyme A:Cholesterol O-Acyltransferase (HMR_3667), EC 2.3.1.26
   (6Z,9Z,12Z,15Z,18Z,21Z)-tetracosahexaenoyl-CoA + cholesterol -> cholesterol-ester-6,9,12,15,18,21-tetra + CoA  (endoplasmic reticulum)
   Genes: Soat2 or Soat1

139. Steryl-Ester Acylhydrolase (HMR_3726), EC 3.1.1.13
   cholesterol-ester-6,9,12,15,18,21-tetra + H2O -> (6Z,9Z,12Z,15Z,18Z,21Z)-THA + cholesterol + H+  (endoplasmic reticulum)
   Genes: Lipa or ENSHGLG00000014091

140. Acyl Coenzyme A:Cholesterol O-Acyltransferase (HMR_3668), EC 2.3.1.26
   (4Z,7Z,10Z,13Z,16Z,19Z)-docosahexaenoyl-CoA + cholesterol -> cholesterol-ester-4,7,10,13,16,19-doco + CoA  (endoplasmic reticulum)
   Genes: Soat2 or Soat1

141. Steryl-Ester Acylhydrolase (HMR_3727), EC 3.1.1.13
   cholesterol-ester-4,7,10,13,16,19-doco + H2O -> cholesterol + DHA + H+  (endoplasmic reticulum)
   Genes: Lipa or ENSHGLG00000014091

142. Acyl Coenzyme A:Cholesterol O-Acyltransferase (HMR_3669), EC 2.3.1.26
   (11Z,14Z,17Z)-eicosatrienoyl-CoA + cholesterol -> cholesterol-ester-11,14,17-eico + CoA  (endoplasmic reticulum)
   Genes: Soat2 or Soat1

143. Steryl-Ester Acylhydrolase (HMR_3728), EC 3.1.1.13
   cholesterol-ester-11,14,17-eico + H2O -> (11Z,14Z,17Z)-eicosatrienoic acid + cholesterol + H+  (endoplasmic reticulum)
   Genes: Lipa or ENSHGLG00000014091

144. Acyl Coenzyme A:Cholesterol O-Acyltransferase (HMR_3670), EC 2.3.1.26
   13,16,19-docosatrienoyl-CoA + cholesterol -> cholesterol-ester-13,16,19-doco + CoA  (endoplasmic reticulum)
   Genes: Soat2 or Soat1

145. Steryl-Ester Acylhydrolase (HMR_3729), EC 3.1.1.13
   cholesterol-ester-13,16,19-doco + H2O -> 13,16,19-docosatrienoic acid + cholesterol + H+  (endoplasmic reticulum)
   Genes: Lipa or ENSHGLG00000014091

146. HMR_3671, EC 2.3.1.26
   10,13,16,19-docosatetraenoyl-CoA + cholesterol -> cholesterol-ester-10,13,16,19-docosa + CoA  (endoplasmic reticulum)
   Genes: Soat2 or Soat1

147. HMR_3672, EC 2.3.1.26
   12,15,18,21-tetracosatetraenoyl-CoA + cholesterol -> cholesterol-ester-12,15,18,21-tetracosa + CoA  (endoplasmic reticulum)
   Genes: Soat2 or Soat1

148. HMR_3731, EC 3.1.1.13
   cholesterol-ester-12,15,18,21-tetracosa + H2O -> 12,15,18,21-tetracosatetraenoic acid + cholesterol + H+  (endoplasmic reticulum)
   Genes: Lipa or ENSHGLG00000014091

149. HMR_3673, EC 2.3.1.26
   cholesterol + linoleoyl-CoA -> cholesterol-ester-lin + CoA  (endoplasmic reticulum)
   Genes: Soat2 or Soat1
   Evidence: PMID 2760547, 7822296, 9242919

150. HMR_3732, EC 3.1.1.13
   cholesterol-ester-lin + H2O -> cholesterol + H+ + linoleate  (endoplasmic reticulum)
   Genes: Lipa or ENSHGLG00000014091
   Evidence: PMID 11230747, 8112342

151. HMR_3674, EC 2.3.1.26
   cholesterol + gamma-linolenoyl-CoA -> cholesterol-ester-gamma-lin + CoA  (endoplasmic reticulum)
   Genes: Soat2 or Soat1
   Evidence: PMID 2760547, 7822296, 9242919

152. HMR_3733, EC 3.1.1.13
   cholesterol-ester-gamma-lin + H2O -> cholesterol + gamma-linolenate + H+  (endoplasmic reticulum)
   Genes: Lipa or ENSHGLG00000014091
   Evidence: PMID 11230747, 8112342

153. Acyl Coenzyme A:Cholesterol O-Acyltransferase (HMR_3675), EC 2.3.1.26
   cholesterol + dihomo-gamma-linolenoyl-CoA -> cholesterol-ester-dihomo-gamma + CoA  (endoplasmic reticulum)
   Genes: Soat2 or Soat1

154. Steryl-Ester Acylhydrolase (HMR_3734), EC 3.1.1.13
   cholesterol-ester-dihomo-gamma + H2O -> cholesterol + dihomo-gamma-linolenate + H+  (endoplasmic reticulum)
   Genes: Lipa or ENSHGLG00000014091

155. HMR_3676, EC 2.3.1.26
   arachidonyl-CoA + cholesterol -> cholesterol-ester-arach + CoA  (endoplasmic reticulum)
   Genes: Soat2 or Soat1
   Evidence: PMID 2760547, 7822296, 9242919

156. HMR_3735, EC 3.1.1.13
   cholesterol-ester-arach + H2O -> arachidonate + cholesterol + H+  (endoplasmic reticulum)
   Genes: Lipa or ENSHGLG00000014091
   Evidence: PMID 11230747, 8112342

157. Acyl Coenzyme A:Cholesterol O-Acyltransferase (HMR_3677), EC 2.3.1.26
   (7Z,10Z,13Z,16Z)-docosatetraenoyl-CoA + cholesterol -> cholesterol-ester-7,10,13,16-docosa + CoA  (endoplasmic reticulum)
   Genes: Soat2 or Soat1

158. Steryl-Ester Acylhydrolase (HMR_3736), EC 3.1.1.13
   cholesterol-ester-7,10,13,16-docosa + H2O -> adrenic acid + cholesterol + H+  (endoplasmic reticulum)
   Genes: Lipa or ENSHGLG00000014091

159. Acyl Coenzyme A:Cholesterol O-Acyltransferase (HMR_3678), EC 2.3.1.26
   (9Z,12Z,15Z,18Z)-tetracosatetraenoyl-CoA + cholesterol -> cholesterol-ester-9,12,15,18-tetraco + CoA  (endoplasmic reticulum)
   Genes: Soat2 or Soat1

160. Steryl-Ester Acylhydrolase (HMR_3737), EC 3.1.1.13
   cholesterol-ester-9,12,15,18-tetraco + H2O -> (9Z,12Z,15Z,18Z)-TTA + cholesterol + H+  (endoplasmic reticulum)
   Genes: Lipa or ENSHGLG00000014091

161. Acyl Coenzyme A:Cholesterol O-Acyltransferase (HMR_3679), EC 2.3.1.26
   (6Z,9Z,12Z,15Z,18Z)-tetracosapentaenoyl-CoA + cholesterol -> cholesterol-ester-6,9,12,15,18-tetraco + CoA  (endoplasmic reticulum)
   Genes: Soat2 or Soat1

162. Steryl-Ester Acylhydrolase (HMR_3738), EC 3.1.1.13
   cholesterol-ester-6,9,12,15,18-tetraco + H2O -> (6Z,9Z,12Z,15Z,18Z)-TPA + cholesterol + H+  (endoplasmic reticulum)
   Genes: Lipa or ENSHGLG00000014091

163. Acyl Coenzyme A:Cholesterol O-Acyltransferase (HMR_3680), EC 2.3.1.26
   (4Z,7Z,10Z,13Z,16Z)-docosapentaenoyl-CoA + cholesterol -> cholesterol-ester-4,7,10,13,16-docosa + CoA  (endoplasmic reticulum)
   Genes: Soat2 or Soat1

164. Steryl-Ester Acylhydrolase (HMR_3739), EC 3.1.1.13
   cholesterol-ester-4,7,10,13,16-docosa + H2O -> (4Z,7Z,10Z,13Z,16Z)-DPA + cholesterol + H+  (endoplasmic reticulum)
   Genes: Lipa or ENSHGLG00000014091

165. Acyl Coenzyme A:Cholesterol O-Acyltransferase (HMR_3681), EC 2.3.1.26
   (11Z,14Z)-eicosadienoyl-CoA + cholesterol -> cholesterol-ester-11,14-eicosa + CoA  (endoplasmic reticulum)
   Genes: Soat2 or Soat1

166. Steryl-Ester Acylhydrolase (HMR_3740), EC 3.1.1.13
   cholesterol-ester-11,14-eicosa + H2O -> (11Z,14Z)-eicosadienoic acid + cholesterol + H+  (endoplasmic reticulum)
   Genes: Lipa or ENSHGLG00000014091

167. Acyl Coenzyme A:Cholesterol O-Acyltransferase (HMR_3682), EC 2.3.1.26
   (13Z,16Z)-docosadienoyl-CoA + cholesterol -> cholesterol-ester-13,16-docosa + CoA  (endoplasmic reticulum)
   Genes: Soat2 or Soat1

168. Steryl-Ester Acylhydrolase (HMR_3741), EC 3.1.1.13
   cholesterol-ester-13,16-docosa + H2O -> (13Z,16Z)-docosadienoic acid + cholesterol + H+  (endoplasmic reticulum)
   Genes: Lipa or ENSHGLG00000014091

169. HMR_3683, EC 2.3.1.26
   10,13,16-docosatrienoyl-CoA + cholesterol -> cholesterol-ester-10,13,16-docosa + CoA  (endoplasmic reticulum)
   Genes: Soat2 or Soat1

170. HMR_3742, EC 3.1.1.13
   cholesterol-ester-10,13,16-docosa + H2O -> 10,13,16-docosatriynoic acid + cholesterol + H+  (endoplasmic reticulum)
   Genes: Lipa or ENSHGLG00000014091

171. HMR_3539, EC 3.1.1.13
   cholesterol-ester-tridec + H2O -> cholesterol + H+ + tridecylic acid  (lysosome)
   Genes: Lipa or ENSHGLG00000014091

172. HMR_3544, EC 3.1.1.13
   cholesterol-ester-penta + H2O -> cholesterol + H+ + pentadecylic acid  (lysosome)
   Genes: Lipa or ENSHGLG00000014091

173. HMR_3545, EC 3.1.1.13
   cholesterol-ester-palm + H2O -> cholesterol + H+ + palmitate  (lysosome)
   Genes: Lipa or ENSHGLG00000014091
   Evidence: PMID 11230747, 8112342

174. HMR_3547, EC 3.1.1.13
   cholesterol-ester-palmn + H2O -> cholesterol + H+ + palmitolate  (lysosome)
   Genes: Lipa or ENSHGLG00000014091

175. HMR_3551, EC 3.1.1.13
   cholesterol-ester-stea + H2O -> cholesterol + H+ + stearate  (lysosome)
   Genes: Lipa or ENSHGLG00000014091
   Evidence: PMID 11230747, 8112342

176. HMR_3552, EC 3.1.1.13
   cholesterol-ester-ol + H2O -> cholesterol + H+ + oleate  (lysosome)
   Genes: Lipa or ENSHGLG00000014091
   Evidence: PMID 11230747, 8112342

177. HMR_3558, EC 3.1.1.13
   cholesterol-ester-nanode + H2O -> cholesterol + H+ + nonadecylic acid  (lysosome)
   Genes: Lipa or ENSHGLG00000014091

178. HMR_3569, EC 3.1.1.13
   cholesterol-ester-trico + H2O -> cholesterol + H+ + tricosanoic acid  (lysosome)
   Genes: Lipa or ENSHGLG00000014091

179. HMR_3570, EC 3.1.1.13
   cholesterol-ester-tetraco + H2O -> cholesterol + H+ + lignocerate  (lysosome)
   Genes: Lipa or ENSHGLG00000014091

Genes: Lipa, ENSHGLG00000014091, Soat2, Soat1